GMP biosynthesis in Pseudonocardia endophytica

Class: Purine metabolism. Proteins placed by automatic annotation (unreviewed entries).

Sub-pathway: GMP from XMP (L-Gln route)
Step 1 of 1: GMP synthase (glutamine-hydrolyzing) (EC 6.3.5.2). Genes: guaA (EV378_4367, A0A4R1HFI6)
  XMP + L-glutamine + ATP + H2O = GMP + L-glutamate + AMP + diphosphate + 2 H(+) [RHEA:11680]
